Teichoic acid biosynthesis - Gloeobacter kilaueensis
KEGG pathway glj00552
Organism: Gloeobacter kilaueensis (Prokaryotes > Bacteria > Cyanobacteriota > Gloeobacter)
The steps and any description are KEGG's general ones. This genome's genes are matched to them by orthology.
Class: Metabolism > Glycan biosynthesis and metabolism

## Reactions
- di-trans,poly-cis-Undecaprenyl diphosphate => di-trans,poly-cis-Undecaprenyl phosphate. di-trans,poly-cis-Undecaprenyl diphosphate + H2O <=> di-trans,poly-cis-Undecaprenyl phosphate + Orthophosphate (R05627, EC 3.6.1.27). Catalysed by undecaprenyl-diphosphatase: bacA (GKIL_3295).
- UDP-N-acetyl-D-glucosamine + di-trans,poly-cis-Undecaprenyl phosphate => N-Acetyl-alpha-D-glucosaminyl-diphospho-ditrans,octacis-undecaprenol. UDP-N-acetyl-D-glucosamine + di-trans,poly-cis-Undecaprenyl phosphate <=> N-Acetyl-alpha-D-glucosaminyl-diphospho-ditrans,octacis-undecaprenol + UMP (R12859, EC 2.7.8.33). Catalysed by UDP-GlcNAc:undecaprenyl-phosphate/decaprenyl-phosphate GlcNAc-1-phosphate transferase: mraY (GKIL_3658).
- N-Acetyl-alpha-D-glucosaminyl-diphospho-ditrans,octacis-undecaprenol + UDP-N-acetyl-D-mannosamine => N-Acetyl-beta-D-mannosaminyl-(1->4)-N-acetyl-alpha-D-glucosaminyl-diphospho-ditrans,octacis-undecaprenol. UDP-N-acetyl-D-mannosamine + N-Acetyl-alpha-D-glucosaminyl-diphospho-ditrans,octacis-undecaprenol <=> N-Acetyl-beta-D-mannosaminyl-(1->4)-N-acetyl-alpha-D-glucosaminyl-diphospho-ditrans,octacis-undecaprenol + UDP (R06129, EC 2.4.1.187). Catalysed by N-acetylglucosaminyldiphosphoundecaprenol N-acetyl-beta-D-mannosaminyltransferase: GKIL_0451, rffM (GKIL_1279).
- UDP-D-glucose + 1,2-Diacyl-sn-glycerol => beta-Glc-DAG. UDP-D-glucose + 1,2-Diacyl-sn-glycerol <=> UDP + beta-Glc-DAG (R12898, EC 2.4.1.315). Catalysed by processive 1,2-diacylglycerol beta-glucosyltransferase: ugtP (GKIL_1939).
- UDP-D-glucose + beta-Glc-DAG => Glc2-DAG. UDP-D-glucose + beta-Glc-DAG <=> UDP + Glc2-DAG (R12899, EC 2.4.1.315). Catalysed by processive 1,2-diacylglycerol beta-glucosyltransferase: ugtP.

## Other genes on the map
- GKIL_1335: cell envelope-related transcriptional attenuator [K01005; EC 2.7.8.-]
